# Amino sugar and nucleotide sugar metabolism - Streptomyces laculatispora
KEGG pathway slai00520
Organism: Streptomyces laculatispora (Prokaryotes > Bacteria > Actinomycetota > Streptomyces)
Projected from a reference pathway through KEGG orthologs, so not all of it need apply to this organism.
Only part of this genome's gene assignments is listed here.
Class: Metabolism > Glycan biosynthesis and metabolism

UDP-Glc biosynthesis, Glc => UDP-Glc (module M00549, complete in this genome)
Step 1: alpha-D-Glucose => alpha-D-Glucose 6-phosphate. ATP + alpha-D-Glucose <=> ADP + alpha-D-Glucose 6-phosphate (R01786, EC 2.7.1.2). Catalysed by glucokinase: P8A22_06375, P8A22_07170, P8A22_17495, P8A22_28600, P8A22_35080.
Step 2: alpha-D-Glucose 6-phosphate <=> D-Glucose 1-phosphate. D-Glucose 1-phosphate <=> alpha-D-Glucose 6-phosphate (R00959, EC 5.4.2.2). Catalysed by phosphoglucomutase: pgm (P8A22_35870).
Step 3: D-Glucose 1-phosphate <=> UDP-glucose. UTP + D-Glucose 1-phosphate <=> Diphosphate + UDP-glucose (R00289, EC 2.7.7.9). Catalysed by UTP--glucose-1-phosphate uridylyltransferase: galU (P8A22_23025), galU (P8A22_26335).

UDP-GlcNAc biosynthesis, prokaryotes, Fru-6P => UDP-GlcNAc (module M00909, complete in this genome)
Step 1: D-Fructose 6-phosphate => D-Glucosamine 6-phosphate. Reaction R00768.
Step 2: D-Glucosamine 6-phosphate <=> alpha-D-Glucosamine 1-phosphate. alpha-D-Glucosamine 1-phosphate <=> D-Glucosamine 6-phosphate (R02060, EC 5.4.2.10). Catalysed by phosphoglucosamine mutase: glmM (P8A22_15405).
Step 3: alpha-D-Glucosamine 1-phosphate => N-Acetyl-alpha-D-glucosamine 1-phosphate. Acetyl-CoA + alpha-D-Glucosamine 1-phosphate <=> CoA + N-Acetyl-alpha-D-glucosamine 1-phosphate (R05332, EC 2.3.1.157). Catalysed by bifunctional UDP-N-acetylglucosamine pyrophosphorylase / glucosamine-1-phosphate N-acetyltransferase: glmU (P8A22_23460).
Step 4: N-Acetyl-alpha-D-glucosamine 1-phosphate => UDP-N-acetyl-alpha-D-glucosamine. UTP + N-Acetyl-alpha-D-glucosamine 1-phosphate <=> Diphosphate + UDP-N-acetyl-alpha-D-glucosamine (R00416, EC 2.7.7.23). Catalysed by bifunctional UDP-N-acetylglucosamine pyrophosphorylase / glucosamine-1-phosphate N-acetyltransferase: glmU.

UDP-Gal biosynthesis, Gal => UDP-Gal (module M00554, complete in this genome)
Step 1: alpha-D-Galactose => alpha-D-Galactose 1-phosphate. ATP + alpha-D-Galactose <=> ADP + alpha-D-Galactose 1-phosphate (R01092, EC 2.7.1.6). Catalysed by galactokinase: galK (P8A22_23380).
Step 2: alpha-D-Galactose 1-phosphate <=> UDP-alpha-D-galactose. UDP-glucose + alpha-D-Galactose 1-phosphate <=> D-Glucose 1-phosphate + UDP-alpha-D-galactose (R00955, EC 2.7.7.12). Catalysed by UDPglucose--hexose-1-phosphate uridylyltransferase: galT (P8A22_23370).

Further reactions
* D-Fructose 6-phosphate <=> D-Mannose 6-phosphate. D-Mannose 6-phosphate <=> D-Fructose 6-phosphate (R00772, EC 5.3.1.8). Catalysed by mannose-6-phosphate isomerase: manA (P8A22_24120).
* D-Glucosamine 6-phosphate => D-Fructose 6-phosphate. D-Glucosamine 6-phosphate + H2O <=> D-Fructose 6-phosphate + Ammonia (R00765, EC 3.5.99.6). Catalysed by glucosamine-6-phosphate deaminase: nagB (P8A22_12615).
* N-Acetyl-D-glucosamine 6-phosphate => D-Glucosamine 6-phosphate. N-Acetyl-D-glucosamine 6-phosphate + H2O <=> D-Glucosamine 6-phosphate + Acetate (R02059, EC 3.5.1.25). Catalysed by N-acetylglucosamine-6-phosphate deacetylase: nagA (P8A22_17500).
* N-Acetyl-D-glucosamine => N-Acetyl-D-glucosamine 6-phosphate. Protein N(pi)-phospho-L-histidine + N-Acetyl-D-glucosamine <=> Protein histidine + N-Acetyl-D-glucosamine 6-phosphate (R05199, EC 2.7.1.193). Catalysed by sugar PTS system EIIA component: P8A22_33135.
* Chitobiose => N-Acetyl-D-glucosamine. Chitobiose + H2O <=> 2 N-Acetyl-D-glucosamine (R00022, EC 3.2.1.52). Catalysed by beta-N-acetylhexosaminidase: P8A22_25520; hexosaminidase: P8A22_12680.
* N-Acetylmuramic acid 6-phosphate <=> N-Acetyl-D-glucosamine 6-phosphate. (R)-Lactate + N-Acetyl-D-glucosamine 6-phosphate <=> N-Acetylmuramic acid 6-phosphate + H2O (R08555, EC 4.2.1.126). Catalysed by N-acetylmuramic acid 6-phosphate etherase: murQ (P8A22_17295).
* N-Acetylmuramate => N-Acetylmuramic acid 6-phosphate. N-Acetylmuramate + Protein N(pi)-phospho-L-histidine <=> N-Acetylmuramic acid 6-phosphate + Protein histidine (R08559, EC 2.7.1.192). Catalysed by sugar PTS system EIIA component: P8A22_33135.
* alpha-D-Glucose 6-phosphate <=> beta-D-Fructose 6-phosphate (R02740, EC 5.3.1.9). Catalysed by glucose-6-phosphate isomerase: pgi (P8A22_29660).
* alpha-D-Glucose 6-phosphate <=> D-Fructose 6-phosphate (R13199, EC 5.3.1.9). Catalysed by glucose-6-phosphate isomerase: pgi.
* D-Glucose 1-phosphate => dTDP-glucose. dTTP + D-Glucose 1-phosphate <=> Diphosphate + dTDP-glucose (R02328, EC 2.7.7.24). Catalysed by glucose-1-phosphate thymidylyltransferase: P8A22_08920, P8A22_09000, P8A22_26380.
* D-Fructose => D-Fructose 6-phosphate. ATP + D-Fructose <=> ADP + D-Fructose 6-phosphate (R00760, EC 2.7.1.4). Catalysed by fructokinase: P8A22_01420, P8A22_37260.
* D-Glucose => alpha-D-Glucose 6-phosphate. Protein N(pi)-phospho-L-histidine + D-Glucose <=> Protein histidine + alpha-D-Glucose 6-phosphate (R02738, EC 2.7.1.199). Catalysed by sugar PTS system EIIA component: P8A22_33135.

Modules complete in this genome
* UDP-Glc biosynthesis, Glc => UDP-Glc (M00549)
* UDP-Gal biosynthesis, Gal => UDP-Gal (M00554)
* UDP-GlcNAc biosynthesis, prokaryotes, Fru-6P => UDP-GlcNAc (M00909)
* UDP-MurNAc biosynthesis, Fru-6P => UDP-MurNAc (M00995)
* GDP-Man biosynthesis, Fru-6P => GDP-Man (M01000)
